EMBL GEMs Streptococcus suis BM407: Glycolysis / Gluconeogenesis
Organism: Streptococcus suis BM407
19 reactions and 24 genes.
The model file names no subsystems; reactions are grouped by the subsystem or pathway that their identifiers have in BiGG, VMH, KEGG or MetaCyc, so a group may be only a fragment of its pathway.

reaction | equation | compartment | EC | gene rule | PMID
ALCD2y: Alcohol dehydrogenase (ethanol, NADP) | Ethanol + Nicotinamide adenine dinucleotide phosphate ⇌ Acetaldehyde + H+ + Nicotinamide adenine dinucleotide phosphate - reduced | cytosol | 1.1.1.1, 1.1.1.184, 1.1.1.2 | YP_003028334.1 | -
ENO: Enolase | D-Glycerate 2-phosphate ⇌ H2O + Phosphoenolpyruvate | cytosol | 4.2.1.11 | YP_003029101.1 | -
PYK: Pyruvate kinase | ADP + H+ + Phosphoenolpyruvate → ATP + Pyruvate | cytosol | 2.7.1.40 | YP_003029028.1 | -
LDH_L: L-lactate dehydrogenase | L-Lactate + Nicotinamide adenine dinucleotide ⇌ H+ + Nicotinamide adenine dinucleotide - reduced + Pyruvate | cytosol | 1.1.1.27 | YP_003028602.1 | -
PGM: Phosphoglycerate mutase | D-Glycerate 2-phosphate ⇌ 3-Phospho-D-glycerate | cytosol | 5.4.2.12 | YP_003028040.1 or YP_003028290.1 or YP_003028653.1 or YP_003029227.1 | -
PGK: Phosphoglycerate kinase | 3-Phospho-D-glycerate + ATP ⇌ 3-Phospho-D-glyceroyl phosphate + ADP | cytosol | 2.7.2.3 | YP_003027929.1 | -
GAPD: Glyceraldehyde-3-phosphate dehydrogenase | Glyceraldehyde 3-phosphate + Nicotinamide adenine dinucleotide + Phosphate ⇌ 3-Phospho-D-glyceroyl phosphate + H+ + Nicotinamide adenine dinucleotide - reduced | cytosol | 1.2.1.59 | YP_003027928.1 | -
F6PA: Fructose 6-phosphate aldolase | D-Fructose 6-phosphate ⇌ Dihydroxyacetone + Glyceraldehyde 3-phosphate | cytosol | 4.1.2 | YP_003028895.1 | -
FBA: Fructose-bisphosphate aldolase | D-Fructose 1,6-bisphosphate ⇌ Dihydroxyacetone phosphate + Glyceraldehyde 3-phosphate | cytosol | 4.1.2.13 | YP_003028074.1 | -
TPI: Triose-phosphate isomerase | Dihydroxyacetone phosphate ⇌ Glyceraldehyde 3-phosphate | cytosol | 5.3.1.1 | YP_003028302.1 | -
G6PP: Glucose-6-phosphate phosphatase | D-Glucose 6-phosphate + H2O → D-Glucose + Phosphate | cytosol | 3.1.3.9 | YP_003028004.1 | -
HEX1: Hexokinase (D-glucose:ATP) | ATP + D-Glucose → ADP + D-Glucose 6-phosphate + H+ | cytosol | 2.7.1.2 | YP_003027969.1 or YP_003028274.1 | -
PGI: Glucose-6-phosphate isomerase | D-Glucose 6-phosphate ⇌ D-Fructose 6-phosphate | cytosol | 5.3.1.9 | YP_003029595.1 | -
PFK: Phosphofructokinase | ATP + D-Fructose 6-phosphate → ADP + D-Fructose 1,6-bisphosphate + H+ | cytosol | 2.7.1.11 | YP_003029029.1 | -
GLBRAN2: 1,4-alpha-glucan branching enzyme (glycogen -> bglycogen) | Glycogen → Branching glycogen | cytosol | 2.4.1.18 | YP_003028650.1 | -
GLCP2: Glycogen phosphorylase | Branching glycogen + Phosphate → D-Glucose 1-phosphate | cytosol | 2.4.1.1 | YP_003029048.1 | -
GLGC: Glucose-1-phosphate adenylyltransferase | ATP + D-Glucose 1-phosphate + H+ → ADPglucose + Diphosphate | cytosol | 2.7.7.27 | YP_003028652.1 or YP_003029587.1 | -
GLCS1: Glycogen synthase (ADPGlc) | ADPglucose → ADP + Glycogen + H+ | cytosol | 2.4.1.21 | YP_003028651.1 | -
GLCP: Glycogen phosphorylase | Glycogen + Phosphate → D-Glucose 1-phosphate | cytosol | - | YP_003028111.1 or YP_003028650.1 or YP_003029048.1 | -

Genes: YP_003028334.1, YP_003029101.1, YP_003028895.1, YP_003028074.1, YP_003028004.1, YP_003027928.1, YP_003028650.1, YP_003028111.1, YP_003029048.1, YP_003028651.1, YP_003028652.1, YP_003029587.1, YP_003027969.1, YP_003028274.1, YP_003028602.1, YP_003029029.1, YP_003029595.1, YP_003027929.1, YP_003028040.1, YP_003028290.1, YP_003028653.1, YP_003029227.1, YP_003029028.1, YP_003028302.1